Organism: Amycolatopsis endophytica. Proteins placed by automatic annotation (unreviewed entries).

Sub-pathway: NH(3) and pyruvate from L-alanine
Step 1 of 1: alanine dehydrogenase (EC 1.4.1.1). Genes: HNR02_002981 (A0A853B3G2)
  L-alanine + NAD(+) + H2O = pyruvate + NH4(+) + NADH + H(+) [RHEA:18405]

Pathway: L-alanine degradation via dehydrogenase pathway (amino-acid degradation) in Amycolatopsis endophytica.
